1944633.3 (emmamglass/ProbioticsAndWomensHealth): Toluene degradation
Organism: Ornithinibacillus massiliensis
6 reactions and 5 genes.
The model file names no subsystems; reactions are grouped by the subsystem or pathway that their identifiers have in BiGG, VMH, KEGG or MetaCyc, so a group may be only a fragment of its pathway.
Identifiers like cthe:Chro_5363 are KEGG genes, often of other species, which seem to stand in for this genome's matching genes.

1. Dienelactone Hydrolase (rxn16084_c), EC 3.1.1.45
   2-Chloro-5-methyl-cis-dienelactone + H2O ⇌ 2-Chloro-5-methylmaleylacetate + H+  (cytosol)
   Genes: cthe:Chro_5363 or llu:AKJ09_01258

2. Dienelactone Hydrolase (rxn16082_c), EC 3.1.1.45
   3-Chloro-2-methylmaleylacetate + H+ → 3-Chloro-2-methyldienelactone + H2O  (cytosol)
   Genes: cthe:Chro_5363 or llu:AKJ09_01258

3. 4-Methylmuconolactone lyase (decyclizing) (rxn03612_c), EC 5.5.1.1, 5.5.1.7
   4-Methylmuconolactone → H+ + 3-Methyl-cis,cis-muconate  (cytosol)
   Genes: bfd:NCTC4823_00647

4. muconate cycloisomerase (rxn16091_c), EC 5.5.1.1
   3-Methyl-cis,cis-muconate + H+ ⇌ 3-Methylmuconolactone  (cytosol)
   Genes: bfd:NCTC4823_00647

5. Aromatic Alcohol:Nad+ Oxidoreductase (rxn01293_c), EC 1.1.1.90
   Phenylcarbinol + NAD ⇌ Benzaldehyde + NADH + H+  (cytosol)
   Genes: play:DNR44_004900

6. rxn03867 (rxn03867_c), EC 2.3.1.-, 2.3.1.M17
   Benzoylsuccinyl-CoA + CoA ⇌ Succinyl-CoA + Benzoyl-CoA  (cytosol)
   Genes: dwd:DSCW_52910